A KEGG organism pathway
Organism: Streptomyces halobius (Prokaryotes > Bacteria > Actinomycetota > Streptomyces)
The steps and any description are KEGG's general ones. This genome's genes are matched to them by orthology.
Only part of this genome's gene assignments is listed here.

Reaction sequence 1 (genes listed for only part of it)
1) Chorismate => 3-[(1-Carboxyvinyl)oxy]benzoate. Chorismate <=> 3-[(1-Carboxyvinyl)oxy]benzoate + H2O (R10666, EC 4.2.1.151). Catalysed by chorismate dehydratase: K9S39_24685.
2) 3-[(1-Carboxyvinyl)oxy]benzoate => 6-Amino-6-deoxyfutalosine. S-Adenosyl-L-methionine + 3-[(1-Carboxyvinyl)oxy]benzoate + H2O <=> 6-Amino-6-deoxyfutalosine + L-Methionine + HCO3- (R10667, EC 2.5.1.120). Catalysed by aminodeoxyfutalosine synthase: mqnE (K9S39_24645).
3) 6-Amino-6-deoxyfutalosine => Dehypoxanthine futalosine. Reaction R10668.
4) Dehypoxanthine futalosine => Cyclic dehypoxanthine futalosine. Dehypoxanthine futalosine + S-Adenosyl-L-methionine <=> Cyclic dehypoxanthine futalosine + 5'-Deoxyadenosine + L-Methionine (R08588, EC 1.21.98.1). Catalysed by cyclic dehypoxanthinyl futalosine synthase: mqnC (K9S39_24700).
5) Cyclic dehypoxanthine futalosine => 1,4-Dihydroxy-6-naphthoate. Cyclic dehypoxanthine futalosine <=> 1,4-Dihydroxy-6-naphthoate + Glycerone (R08589, EC 4.1.99.29). Catalysed by 5,8-dihydroxy-2-naphthoate synthase: K9S39_18605.

Further reactions
* 4-Hydroxy-3-polyprenylbenzoate => 2-Polyprenylphenol. 2-Polyprenylphenol + CO2 <=> 4-Hydroxy-3-polyprenylbenzoate (R04985, EC 4.1.1.98). Catalysed by flavin prenyltransferase: K9S39_24630.
* 3-(4-Hydroxyphenyl)pyruvate => Homogentisate. 3-(4-Hydroxyphenyl)pyruvate + Oxygen <=> Homogentisate + CO2 (R02521, EC 1.13.11.27). Catalysed by 4-hydroxyphenylpyruvate dioxygenase: hppD (K9S39_28005).

Name of this pathway: Ubiquinone and other terpenoid-quinone biosynthesis - Streptomyces halobius
KEGG pathway shau00130
Class: Metabolism > Metabolism of cofactors and vitamins
